Tetrahydrofolate biosynthesis in Corallococcus terminator

Class: Cofactor biosynthesis. Proteins placed by automatic annotation (unreviewed entries).

Sub-pathway: 7,8-dihydrofolate from 2-amino-4-hydroxy-6-hydroxymethyl-7,8-dihydropteridine diphosphate and 4-aminobenzoate
Step 2 of 2: tetrahydrofolate synthase (EC 6.3.2.17); dihydrofolate synthase (EC 6.3.2.12). Genes: D7V88_09840 (A0A3A8JL14)
  (6S)-5,6,7,8-tetrahydrofolyl-(gamma-L-Glu)(n) + L-glutamate + ATP = (6S)-5,6,7,8-tetrahydrofolyl-(gamma-L-Glu)(n+1) + ADP + phosphate + H(+) [RHEA:10580]
  7,8-dihydropteroate + L-glutamate + ATP = 7,8-dihydrofolate + ADP + phosphate + H(+) [RHEA:23584]
  (6R)-5,10-methylenetetrahydrofolyl-(gamma-L-Glu)(n) + L-glutamate + ATP = (6R)-5,10-methylenetetrahydrofolyl-(gamma-L-Glu)(n+1) + ADP + phosphate + H(+) [RHEA:51912]
  10-formyltetrahydrofolyl-(gamma-L-Glu)(n) + L-glutamate + ATP = 10-formyltetrahydrofolyl-(gamma-L-Glu)(n+1) + ADP + phosphate + H(+) [RHEA:51904]

Sub-pathway: 5,6,7,8-tetrahydrofolate from 7,8-dihydrofolate
Step 1 of 1: dihydrofolate reductase (EC 1.5.1.3). Genes: D7V88_03770 (A0A3A8JDI5)
  (6S)-5,6,7,8-tetrahydrofolate + NADP(+) = 7,8-dihydrofolate + NADPH + H(+) [RHEA:15009]

Not placed at a step:
Other members. Genes: folK (D7V88_39270, A0A3A8HVT4)
